Organism: Xenorhabdus bovienii str. kraussei Quebec. Proteins placed by automatic annotation (unreviewed entries).

Member: enoyl-CoA hydratase (EC 4.2.1.17); 3-hydroxyacyl-CoA dehydrogenase (EC 1.1.1.35); 3-hydroxybutyryl-CoA epimerase (EC 5.1.2.3). Genes: fadJ (XBKQ1_340005, A0A077PKT0)
  a (3S)-3-hydroxyacyl-CoA = a (2E)-enoyl-CoA + H2O [RHEA:16105]
  a (3S)-3-hydroxyacyl-CoA + NAD(+) = a 3-oxoacyl-CoA + NADH + H(+) [RHEA:22432]
  a 4-saturated-(3S)-3-hydroxyacyl-CoA = a (3E)-enoyl-CoA + H2O [RHEA:20724]
  (3S)-3-hydroxybutanoyl-CoA = (3R)-3-hydroxybutanoyl-CoA [RHEA:21760]
Member: enoyl-CoA hydratase (EC 4.2.1.17); 3-hydroxyacyl-CoA dehydrogenase (EC 1.1.1.35); 3-hydroxybutyryl-CoA epimerase (EC 5.1.2.3); Delta(3)-Delta(2)-enoyl-CoA isomerase (EC 5.3.3.8). Genes: fadB (XBKQ1_350006, A0A077PA76)
  a (3S)-3-hydroxyacyl-CoA = a (2E)-enoyl-CoA + H2O [RHEA:16105]
  a (3S)-3-hydroxyacyl-CoA + NAD(+) = a 3-oxoacyl-CoA + NADH + H(+) [RHEA:22432]
  a 4-saturated-(3S)-3-hydroxyacyl-CoA = a (3E)-enoyl-CoA + H2O [RHEA:20724]
  (3S)-3-hydroxybutanoyl-CoA = (3R)-3-hydroxybutanoyl-CoA [RHEA:21760]
  a (3E)-enoyl-CoA = a 4-saturated (2E)-enoyl-CoA [RHEA:45228]
  a (3Z)-enoyl-CoA = a 4-saturated (2E)-enoyl-CoA [RHEA:45900]
Member: long-chain-acyl-CoA dehydrogenase (EC 1.3.8.8); medium-chain acyl-CoA dehydrogenase (EC 1.3.8.7). Genes: fadE (XBKQ1_2140015, A0A077PE43)
  a long-chain 2,3-saturated fatty acyl-CoA + oxidized [electron-transfer flavoprotein] + H(+) = a long-chain (2E)-enoyl-CoA + reduced [electron-transfer flavoprotein] [RHEA:17721]
  a medium-chain 2,3-saturated fatty acyl-CoA + oxidized [electron-transfer flavoprotein] + H(+) = a medium-chain (2E)-enoyl-CoA + reduced [electron-transfer flavoprotein] [RHEA:14477]
Member: acetyl-CoA C-acyltransferase (EC 2.3.1.16). Genes: fadI (XBKQ1_340004, A0A077PA55)
  an acyl-CoA + acetyl-CoA = a 3-oxoacyl-CoA + CoA [RHEA:21564]

Pathway: fatty acid beta-oxidation (lipid metabolism) in Xenorhabdus bovienii str. kraussei Quebec.
